Organism: Halovibrio variabilis. Proteins placed by automatic annotation (unreviewed entries).

Sub-pathway: 3-deoxy-D-manno-octulosonate from D-ribulose 5-phosphate
Step 2 of 3: 3-deoxy-8-phosphooctulonate synthase (EC 2.5.1.55). Genes: kdsA (HVA01_26860, A0A511UR41)
  D-arabinose 5-phosphate + phosphoenolpyruvate + H2O = 3-deoxy-alpha-D-manno-2-octulosonate-8-phosphate + phosphate [RHEA:14053]

Pathway: 3-deoxy-D-manno-octulosonate biosynthesis (carbohydrate biosynthesis) in Halovibrio variabilis.
